Polyketide sugar unit biosynthesis - Lysobacter gummosus
KEGG pathway lgu00523
Organism: Lysobacter gummosus (Prokaryotes > Bacteria > other Gammaproteobacteria > Lysobacter)
Projected from a reference pathway through KEGG orthologs, so not all of it need apply to this organism.
Class: Metabolism > Metabolism of terpenoids and polyketides

[dTDP-L-Rha biosynthesis, Glc-1P => dTDP-L-Rha (module M00793, complete in this genome)]
1) D-Glucose 1-phosphate => dTDP-glucose. dTTP + D-Glucose 1-phosphate <=> Diphosphate + dTDP-glucose (R02328, EC 2.7.7.24). Catalysed by glucose-1-phosphate thymidylyltransferase: rfbA (LG3211_3656).
2) dTDP-glucose => dTDP-4-oxo-6-deoxy-D-glucose. dTDP-glucose <=> dTDP-4-oxo-6-deoxy-D-glucose + H2O (R06513, EC 4.2.1.46). Catalysed by dTDP-glucose 4,6-dehydratase: rfbB (LG3211_3657).
3) dTDP-4-oxo-6-deoxy-D-glucose <=> dTDP-4-dehydro-beta-L-rhamnose (R06514, EC 5.1.3.13). Catalysed by dTDP-4-dehydrorhamnose 3,5-epimerase: rfbC (LG3211_3655).
4) dTDP-4-dehydro-beta-L-rhamnose => dTDP-L-rhamnose. dTDP-L-rhamnose + NADP+ <=> dTDP-4-dehydro-beta-L-rhamnose + NADPH + H+ (R02777, EC 1.1.1.133). Catalysed by dTDP-4-dehydrorhamnose reductase: rfbD (LG3211_3654).

[Modules complete in this genome]
* dTDP-L-Rha biosynthesis, Glc-1P => dTDP-L-Rha (M00793)
